CMP-3-deoxy-D-manno-octulosonate biosynthesis in Pedobacter suwonensis

Class: Nucleotide-sugar biosynthesis. Proteins placed by automatic annotation (unreviewed entries).

Sub-pathway: CMP-3-deoxy-D-manno-octulosonate from 3-deoxy-D-manno-octulosonate and CTP
Step 1 of 1: 3-deoxy-manno-octulosonate cytidylyltransferase (EC 2.7.7.38). Genes: kdsB (SAMN04488511_113157, A0A1I0TRV2)
  3-deoxy-alpha-D-manno-oct-2-ulosonate + CTP = CMP-3-deoxy-beta-D-manno-octulosonate + diphosphate [RHEA:23448]
